EMBL GEMs Desulfovibrio cuneatus DSM 11391: Cofactor and Prosthetic Group Biosynthesis
Organism: Desulfovibrio cuneatus DSM 11391
114 reactions and 73 genes.
The model file names no subsystems; reactions are grouped by the subsystem or pathway that their identifiers have in BiGG, VMH, KEGG or MetaCyc, so a group may be only a fragment of its pathway.

1. 4-aminobenzoate synthase, EC 4.1.3.38
   4-amino-4-deoxychorismate => 4-Aminobenzoate + H+ + Pyruvate  (cytosol)
   Genes: WP_051257778.1

2. Dihydropteroate synthase, EC 2.5.1.15
   4-Aminobenzoate + 6-hydroxymethyl-dihydropterin pyrophosphate => Dihydropteroate + Diphosphate  (cytosol)
   Genes: WP_084515870.1

3. Dihydrofolate synthase, EC 6.3.2.17
   ATP + Dihydropteroate + L-Glutamate => ADP + 7,8-Dihydrofolate + H+ + Phosphate  (cytosol)
   Genes: WP_051258196.1

4. Dihydrofolate reductase, EC 1.5.1.3
   7,8-Dihydrofolate + H+ + Nicotinamide adenine dinucleotide phosphate - reduced <=> Nicotinamide adenine dinucleotide phosphate + 5,6,7,8-Tetrahydrofolate  (cytosol)

5. 1-deoxy-D-xylulose 5-phosphate synthase, EC 2.2.1.7
   Glyceraldehyde 3-phosphate + H+ + Pyruvate => CO2 + 1-deoxy-D-xylulose 5-phosphate  (cytosol)
   Genes: WP_084515986.1

6. 1-deoxy-D-xylulose reductoisomerase, EC 1.1.1.267
   1-deoxy-D-xylulose 5-phosphate + H+ + Nicotinamide adenine dinucleotide phosphate - reduced => 2-C-methyl-D-erythritol 4-phosphate + Nicotinamide adenine dinucleotide phosphate  (cytosol)
   Genes: WP_034637124.1

7. 2-C-methyl-D-erythritol 4-phosphate cytidylyltransferase, EC 2.7.7.60
   2-C-methyl-D-erythritol 4-phosphate + CTP + H+ => 4-(cytidine 5'-diphospho)-2-C-methyl-D-erythritol + Diphosphate  (cytosol)
   Genes: WP_027187919.1

8. 4-(cytidine 5'-diphospho)-2-C-methyl-D-erythritol kinase, EC 2.7.1.148
   4-(cytidine 5'-diphospho)-2-C-methyl-D-erythritol + ATP => 2-phospho-4-(cytidine 5'-diphospho)-2-C-methyl-D-erythritol + ADP + H+  (cytosol)
   Genes: WP_084515842.1

9. 2-C-methyl-D-erythritol 2,4-cyclodiphosphate synthase, EC 4.6.1.12
   2-phospho-4-(cytidine 5'-diphospho)-2-C-methyl-D-erythritol => 2-C-methyl-D-erythritol 2,4-cyclodiphosphate + CMP  (cytosol)
   Genes: WP_027187919.1

10. Pyridoxine 5'-phosphate synthase
   1-deoxy-D-xylulose 5-phosphate + Nicotinamide adenine dinucleotide + O-Phospho-4-hydroxy-L-threonine => CO2 + H+ + 2 H2O + Nicotinamide adenine dinucleotide - reduced + Pyridoxine 5'-phosphate + Phosphate  (cytosol)
   Genes: WP_027186888.1

11. Pyridoxine 5'-phosphate oxidase, EC 1.4.3.5
   O2 + Pyridoxine 5'-phosphate => Hydrogen peroxide + Pyridoxal 5'-phosphate  (cytosol)
   Genes: WP_034636545.1

12. Alanine transaminase
   L-Alanine + Pyridoxal 5'-phosphate => Pyridoxamine 5'-phosphate + Pyruvate  (cytosol)

13. Pyridoxamine 5'-phosphate oxidase, EC 1.4.3.5
   H2O + O2 + Pyridoxamine 5'-phosphate => Hydrogen peroxide + Ammonium + Pyridoxal 5'-phosphate  (cytosol)
   Genes: WP_034636545.1

14. Thiazole phosphate synthesis
   ATP + L-Cysteine + 1-deoxy-D-xylulose 5-phosphate + L-Tyrosine => 4-Methyl-5-(2-phosphoethyl)-thiazole + L-Alanine + AMP + CO2 + H+ + H2O + Diphosphate + 4-Hydroxy-benzyl alcohol  (cytosol)
   Genes: WP_051258076.1

15. Thiamine-phosphate diphosphorylase, EC 2.5.1.3
   2-Methyl-4-amino-5-hydroxymethylpyrimidine diphosphate + 4-Methyl-5-(2-phosphoethyl)-thiazole + H+ => Diphosphate + Thiamin monophosphate  (cytosol)
   Genes: WP_027188227.1 or WP_051258126.1

16. Thiamine-phosphate kinase, EC 2.7.4.16
   ATP + Thiamin monophosphate => ADP + Thiamine diphosphate  (cytosol)
   Genes: WP_051257833.1

17. 2-oxoglutarate decarboxylase, EC 4.1.1.71
   2-Oxoglutarate + H+ + Thiamine diphosphate => CO2 + Succinate semialdehyde-thiamin diphosphate anion  (cytosol)
   Genes: WP_084515893.1

18. 2-succinyl-6-hydroxy-2,4-cyclohexadiene 1-carboxylate synthase
   Isochorismate + Succinate semialdehyde-thiamin diphosphate anion => 2-Succinyl-6-hydroxy-2,4-cyclohexadiene-1-carboxylate + Pyruvate + Thiamine diphosphate  (cytosol)
   Genes: WP_084515893.1

19. O-succinylbenzoate-CoA synthase, EC 4.2.1.113
   2-Succinyl-6-hydroxy-2,4-cyclohexadiene-1-carboxylate => H2O + O-Succinylbenzoate  (cytosol)
   Genes: WP_084515891.1

20. O-succinylbenzoate-CoA ligase, EC 6.2.1.26
   ATP + Coenzyme A + O-Succinylbenzoate => AMP + Diphosphate + O-Succinylbenzoyl-CoA  (cytosol)

21. 1,4-dihydroxy-2-napthoyl-CoA synthase
   H+ + O-Succinylbenzoyl-CoA => 1,4-dihydroxy-2-napthoyl-CoA + H2O  (cytosol)
   Genes: WP_027186902.1

22. 1,4-dihydroxy-2-napthoyl-CoA thioesterase
   1,4-dihydroxy-2-napthoyl-CoA + H2O => Coenzyme A + 1,4-Dihydroxy-2-naphthoate + H+  (cytosol)
   Genes: WP_027187983.1

23. 1,4-dihydroxy-2-naphthoate octaprenyltransferase
   1,4-Dihydroxy-2-naphthoate + All-trans-Octaprenyl diphosphate => 2-Demethylmenaquinone 8 + CO2 + H+ + Diphosphate  (cytosol)

24. S-adenosylmethione:2-demethylmenaquinone methyltransferase
   2-Demethylmenaquinone 8 + S-Adenosyl-L-methionine => S-Adenosyl-L-homocysteine + H+ + Menaquinone 8  (cytosol)
   Genes: WP_084516353.1

25. L-aspartate oxidase
   L-Aspartate + Menaquinone 8 => H+ + Iminoaspartate + Menaquinol 8  (cytosol)
   Genes: WP_027188582.1

26. Quinolinate synthase, EC 2.5.1.72
   Dihydroxyacetone phosphate + Iminoaspartate => 2 H2O + Phosphate + Quinolinate  (cytosol)
   Genes: WP_027188581.1

27. Nicotinate-nucleotide diphosphorylase (carboxylating), EC 2.4.2.19
   2 H+ + 5-Phospho-alpha-D-ribose 1-diphosphate + Quinolinate => CO2 + Nicotinate D-ribonucleotide + Diphosphate  (cytosol)
   Genes: WP_027188580.1

28. Naphthoate synthase, EC 4.1.3.36
   O-Succinylbenzoyl-CoA => Coenzyme A + 1,4-Dihydroxy-2-naphthoate  (cytosol)
   Genes: WP_027186902.1

29. Thiazole phosphate synthesis
   ATP + Dehydroglycine + 1-deoxy-D-xylulose 5-phosphate + H+ + IscS with bound sulfur + Nicotinamide adenine dinucleotide phosphate - reduced => 4-Methyl-5-(2-phosphoethyl)-thiazole + AMP + CO2 + 2 H2O + IscS sulfur acceptor protein + Nicotinamide adenine dinucleotide phosphate + Diphosphate  (cytosol)

30. ISC Cysteine desulfuration
   L-Cysteine + IscS sulfur acceptor protein => L-Alanine + IscS with bound sulfur  (cytosol)
   Genes: WP_034637089.1

31. ISC [2Fe-2S] regeneration
   [2Fe-1S] desulfurated iron-sulfur cluster + IscS with bound sulfur + IscU scaffold protein => 4 H+ + IscS sulfur acceptor protein + IscU with bound [2Fe-2S] cluster  (cytosol)
   Genes: WP_027187645.1 and WP_034637089.1

32. ISC [2Fe-2S] Synthesis II
   Flavin adenine dinucleotide reduced + 2 Fe2+ + 2 IscS with bound sulfur + IscU with bound [2Fe-2S] cluster => Flavin adenine dinucleotide oxidized + 6 H+ + 2 IscS sulfur acceptor protein + IscU with two bound [2Fe-2S] clusters  (cytosol)
   Genes: WP_027187645.1 and WP_034637089.1

33. ISC [4Fe-4S] Reduction
   Flavin adenine dinucleotide reduced + 2 H+ + IscU with two bound [2Fe-2S] clusters => Flavin adenine dinucleotide oxidized + IscU with bound [4Fe-4S] cluster  (cytosol)
   Genes: WP_027187645.1 and WP_034637089.1

34. ISC [4Fe-4S] Transfer
   4 H+ + IscU with bound [4Fe-4S] cluster => [4Fe-4S] iron-sulfur cluster + IscU scaffold protein  (cytosol)
   Genes: WP_027187645.1 and WP_034637089.1

35. Lipoate synthase
   [4Fe-4S] iron-sulfur cluster + 2 S-Adenosyl-L-methionine + H+ + Nicotinamide adenine dinucleotide + Octanoate (protein bound) => [2Fe-2S] iron-sulfur cluster + 2 5'-Deoxyadenosine + 2 Fe2+ + Lipoate (protein bound) + 2 L-Methionine + Nicotinamide adenine dinucleotide - reduced  (cytosol)

36. Biotin synthase
   [2Fe-2S] iron-sulfur cluster + S-Adenosyl-L-methionine + Dethiobiotin => [2Fe-1S] desulfurated iron-sulfur cluster + Biotin + 5'-Deoxyadenosine + H+ + L-Methionine  (cytosol)

37. Biotin synthase, EC 2.8.1.6
   Dethiobiotin + 2 Sulfur <=> Biotin + Hydrogen sulfide  (cytosol)

38. 5'-deoxyadenosine nuclosidase
   5'-Deoxyadenosine + H2O => 5'-deoxyribose + Adenine  (cytosol)

39. Sirohydrochlorin ferrochelatase, EC 4.99.1.4
   Fe2+ + Sirohydrochlorin => 3 H+ + Siroheme  (cytosol)
   Genes: WP_051257687.1

40. ISC [2Fe-2S] Transfer
   4 H+ + IscU with bound [2Fe-2S] cluster => [2Fe-2S] iron-sulfur cluster + IscU scaffold protein  (cytosol)
   Genes: WP_027187645.1 and WP_034637089.1

41. MoaD sulfuration (nadh, assumed)
   IscS with bound sulfur + MoaD Protein with bound AMP + Nicotinamide adenine dinucleotide - reduced => AMP + IscS sulfur acceptor protein + MoaD Protein with thiocarboxylate + Nicotinamide adenine dinucleotide  (cytosol)
   Genes: WP_027188408.1 and WP_034637089.1

42. Molybdopterin synthase
   Cyclic pyranopterin monophosphate + Cu2+ + 2 MoaD Protein with thiocarboxylate => 5 H+ + 2 MoaD Protein with carboxylate + Molybdopterin  (cytosol)

43. Molybdopterin synthase sulfurylase
   ATP + H+ + MoaD Protein with carboxylate => MoaD Protein with bound AMP + Diphosphate  (cytosol)
   Genes: WP_051257703.1

44. Molybdopterin adenylyltransferase, EC 2.7.7.75
   ATP + H+ + Molybdopterin => Adenylated molybdopterin + Diphosphate  (cytosol)
   Genes: WP_084516320.1

45. Bis-molybdenum cofactor synthase
   Molybdenum cofactor + Adenylated molybdopterin => AMP + Bis-molybdenum cofactor + Cu2+  (cytosol)
   Genes: WP_027188407.1

46. Bis-molybdopterin guanine dinucleotide synthase (single GDP)
   Bis-molybdenum cofactor + GTP + H+ => Bis-molybdopterin mono-guanine dinucleotide + Diphosphate  (cytosol)
   Genes: WP_084515928.1

47. Bis-molybdopterin guanine dinucleotide synthase
   Bis-molybdopterin mono-guanine dinucleotide + GTP + H+ => Bis-molybdopterin guanine dinucleotide + Diphosphate  (cytosol)
   Genes: WP_084515928.1

48. Molybdenum cofactor synthase
   2 H+ + Molybdate + Adenylated molybdopterin => AMP + Cu2+ + H2O + Molybdenum cofactor  (cytosol)
   Genes: WP_027188407.1

49. 4-amino-2-methyl-5-phosphomethylpyrimidine synthetase
   5-amino-1-(5-phospho-D-ribosyl)imidazole + H2O + Nicotinamide adenine dinucleotide => 4-Amino-2-methyl-5-phosphomethylpyrimidine + 2 Formate + 3 H+ + Nicotinamide adenine dinucleotide - reduced  (cytosol)
   Genes: WP_027187274.1

50. Phosphomethylpyrimidine kinase, EC 2.7.4.7
   4-Amino-2-methyl-5-phosphomethylpyrimidine + ATP => 2-Methyl-4-amino-5-hydroxymethylpyrimidine diphosphate + ADP  (cytosol)
   Genes: WP_027186843.1 or WP_051258126.1

51. Aspartate 1-decarboxylase, EC 4.1.1.15
   L-Aspartate + H+ => Beta-Alanine + CO2  (cytosol)
   Genes: WP_027188590.1

52. Pantothenate synthase, EC 6.3.2.1
   Beta-Alanine + ATP + (R)-Pantoate => AMP + H+ + (R)-Pantothenate + Diphosphate  (cytosol)
   Genes: WP_027188623.1

53. Pantothenate kinase, EC 2.7.1.33
   ATP + (R)-Pantothenate => D-4'-Phosphopantothenate + ADP + H+  (cytosol)
   Genes: WP_084516333.1

54. Phosphopantothenate-cysteine ligase, EC 6.3.2.5
   D-4'-Phosphopantothenate + CTP + L-Cysteine => N-((R)-4-Phosphopantothenoyl)-L-cysteine + CMP + H+ + Diphosphate  (cytosol)
   Genes: WP_027187024.1

55. Phosphopantothenoylcysteine decarboxylase, EC 4.1.1.36
   N-((R)-4-Phosphopantothenoyl)-L-cysteine + H+ => CO2 + Pantetheine 4'-phosphate  (cytosol)
   Genes: WP_027187024.1

56. Pantetheine-phosphate adenylyltransferase, EC 2.7.7.3
   ATP + H+ + Pantetheine 4'-phosphate => Dephospho-CoA + Diphosphate  (cytosol)
   Genes: WP_027187738.1

57. Dephospho-CoA kinase, EC 2.7.1.24
   ATP + Dephospho-CoA => ADP + Coenzyme A + H+  (cytosol)

58. L-aspartate oxidase
   L-Aspartate + Ubiquinone-8 => H+ + Iminoaspartate + Ubiquinol-8  (cytosol)
   Genes: WP_027188582.1

59. L-aspartate oxidase, EC 1.5.99
   L-Aspartate + Fumarate => H+ + Iminoaspartate + Succinate  (cytosol)
   Genes: WP_027188582.1

60. L-aspartate oxidase, EC 1.4.3.16
   L-Aspartate + O2 => H+ + Hydrogen peroxide + Iminoaspartate  (cytosol)
   Genes: WP_027188582.1

61. Cobinamide adenyltransferase, EC 2.5.1.17
   ATP + Cobinamide + H+ <=> Adenosyl cobinamide + Inorganic triphosphate  (cytosol)
   Genes: WP_027187561.1

62. Cob(I)alamin adenosyltransferase, EC 2.5.1.17
   ATP + Cob(I)alamin + H+ <=> Adenosylcobalamin + Inorganic triphosphate  (cytosol)
   Genes: WP_027187561.1

63. Cobinamide adenyltransferase
   ATP + Cobinamide + H2O => Adenosyl cobinamide + Phosphate + Diphosphate  (cytosol)
   Genes: WP_027187561.1

64. Cob(I)alamin adenosyltransferase, EC 2.5.1.17
   ATP + Cob(I)alamin + H2O => Adenosylcobalamin + Phosphate + Diphosphate  (cytosol)
   Genes: WP_027187561.1

65. Chorismate pyruvate lyase, EC 4.1.3.40
   Chorismate => 4-Hydroxybenzoate + Pyruvate  (cytosol)
   Genes: WP_027188812.1

66. Cyclic pyranopterin monophosphate synthase, EC 4.1.99.18
   GTP + H2O => Cyclic pyranopterin monophosphate + Diphosphate  (cytosol)

67. 3,4-Dihydroxy-2-butanone-4-phosphate synthase, EC 4.1.99.12
   D-Ribulose 5-phosphate => 3,4-dihydroxy-2-butanone 4-phosphate + Formate + H+  (cytosol)
   Genes: WP_051257874.1

68. Riboflavin synthase, EC 2.5.1.78
   4-(1-D-Ribitylamino)-5-aminouracil + 3,4-dihydroxy-2-butanone 4-phosphate => 6,7-Dimethyl-8-(1-D-ribityl)lumazine + 2 H2O + Phosphate  (cytosol)
   Genes: WP_027187449.1 or (WP_027187449.1 and WP_027187451.1)

69. Riboflavin synthase, EC 2.5.1.9
   2 6,7-Dimethyl-8-(1-D-ribityl)lumazine => 4-(1-D-Ribitylamino)-5-aminouracil + Riboflavin  (cytosol)
   Genes: WP_027187449.1 and WP_027187451.1

70. Riboflavin kinase, EC 2.7.1.26
   ATP + Riboflavin => ADP + FMN + H+  (cytosol)
   Genes: WP_051257755.1

71. FMN adenylyltransferase, EC 2.7.7.2
   ATP + FMN + H+ => Flavin adenine dinucleotide oxidized + Diphosphate  (cytosol)
   Genes: WP_051257755.1

72. FMN reductase, EC 1.5.1.42
   FMN + H+ + Nicotinamide adenine dinucleotide - reduced => Reduced FMN + Nicotinamide adenine dinucleotide  (cytosol)
   Genes: WP_027188261.1 or WP_084516284.1

73. FMN reductase, EC 1.5.1.39
   FMN + H+ + Nicotinamide adenine dinucleotide phosphate - reduced => Reduced FMN + Nicotinamide adenine dinucleotide phosphate  (cytosol)
   Genes: WP_027188261.1

74. 1-hydroxy-2-methyl-2-(E)-butenyl 4-diphosphate reductase (dmpp), EC 1.17.1.2
   H+ + 1-hydroxy-2-methyl-2-(E)-butenyl 4-diphosphate + Nicotinamide adenine dinucleotide - reduced => Dimethylallyl diphosphate + H2O + Nicotinamide adenine dinucleotide  (cytosol)
   Genes: WP_027187702.1 or WP_027187720.1

75. Dimethylallyltranstransferase, EC 2.5.1.1
   Dimethylallyl diphosphate + Isopentenyl diphosphate => Geranyl diphosphate + Diphosphate  (cytosol)
   Genes: WP_027188750.1 or WP_034636639.1

76. Geranyltranstransferase, EC 2.5.1.10
   Geranyl diphosphate + Isopentenyl diphosphate => Farnesyl diphosphate + Diphosphate  (cytosol)
   Genes: WP_027188750.1 or WP_034636639.1

77. Octaprenyl pyrophosphate synthase, EC 2.5.1.90
   Farnesyl diphosphate + 5 Isopentenyl diphosphate => All-trans-Octaprenyl diphosphate + 5 Diphosphate  (cytosol)
   Genes: WP_027188750.1

78. Undecaprenyl diphosphate synthase, EC 2.5.1, 2.5.1.31, 2.5.1.
   Farnesyl diphosphate + 8 Isopentenyl diphosphate => 8 Diphosphate + Undecaprenyl diphosphate  (cytosol)
   Genes: WP_034637122.1

79. Erythrose 4-phosphate dehydrogenase, EC 1.2.1.72
   D-Erythrose 4-phosphate + H2O + Nicotinamide adenine dinucleotide <=> 4-Phospho-D-erythronate + 2 H+ + Nicotinamide adenine dinucleotide - reduced  (cytosol)
   Genes: WP_027187734.1

80. Erythronate 4-phosphate (4per) dehydrogenase, EC 1.1.1.290
   4-Phospho-D-erythronate + Nicotinamide adenine dinucleotide <=> H+ + Nicotinamide adenine dinucleotide - reduced + 2-Oxo-3-hydroxy-4-phosphobutanoate  (cytosol)

81. O-Phospho-4-hydroxy-L-threonine:2-oxoglutarate aminotransferase, EC 2.6.1.52
   L-Glutamate + 2-Oxo-3-hydroxy-4-phosphobutanoate <=> 2-Oxoglutarate + O-Phospho-4-hydroxy-L-threonine  (cytosol)

82. FAD reductase, EC 1.5.1.45
   Flavin adenine dinucleotide oxidized + H+ + Nicotinamide adenine dinucleotide - reduced => Flavin adenine dinucleotide reduced + Nicotinamide adenine dinucleotide  (cytosol)
   Genes: WP_034636328.1

83. GDP diphosphokinase, EC 2.7.6.5
   ATP + GDP => AMP + H+ + Guanosine 3',5'-bis(diphosphate)  (cytosol)
   Genes: WP_027186603.1

84. Guanosine-3',5'-bis(diphosphate) 3'-diphosphatase, EC 3.1.7.2
   H2O + Guanosine 3',5'-bis(diphosphate) => GDP + Diphosphate  (cytosol)
   Genes: WP_027188785.1

85. GTP cyclohydrolase I, EC 3.5.4.16
   GTP + H2O => 2-Amino-4-hydroxy-6-(erythro-1,2,3-trihydroxypropyl)dihydropteridine triphosphate + Formate + H+  (cytosol)
   Genes: WP_027187222.1 or WP_027187475.1

86. Dihydroneopterin triphosphate pyrophosphatase, EC 3.6.1.67
   2-Amino-4-hydroxy-6-(erythro-1,2,3-trihydroxypropyl)dihydropteridine triphosphate + H2O => Dihydroneopterin monophosphate + H+ + Diphosphate  (cytosol)
   Genes: WP_027187640.1 or WP_084515941.1

87. Dihydroneopterin monophosphate dephosphorylase, EC 3.6.1.-
   Dihydroneopterin monophosphate + H2O => Dihydroneopterin + Phosphate  (cytosol)
   Genes: WP_027187640.1

88. Dihydroneopterin aldolase reversible, EC 4.1.2.25
   Dihydroneopterin <=> 6-hydroxymethyl dihydropterin + Glycolaldehyde  (cytosol)

89. 6-hydroxymethyl-dihydropterin pyrophosphokinase, EC 2.7.6.3
   6-hydroxymethyl dihydropterin + ATP => 6-hydroxymethyl-dihydropterin pyrophosphate + AMP + H+  (cytosol)
   Genes: WP_027187169.1

90. GTP cyclohydrolase II (25drapp), EC 3.5.4.25
   GTP + 3 H2O => 2,5-Diamino-6-(ribosylamino)-4-(3H)-pyrimidinone 5'-phosphate + Formate + 2 H+ + Diphosphate  (cytosol)
   Genes: WP_051257874.1

91. Diaminohydroxyphosphoribosylaminopryrimidine deaminase (25drapp), EC 3.5.4.26
   2,5-Diamino-6-(ribosylamino)-4-(3H)-pyrimidinone 5'-phosphate + H+ + H2O => 5-Amino-6-(5'-phosphoribosylamino)uracil + Ammonium  (cytosol)
   Genes: WP_027187452.1

92. 5-amino-6-(5-phosphoribosylamino)uracil reductase, EC 1.1.1.193
   5-Amino-6-(5'-phosphoribosylamino)uracil + H+ + Nicotinamide adenine dinucleotide phosphate - reduced => 5-Amino-6-(5'-phosphoribitylamino)uracil + Nicotinamide adenine dinucleotide phosphate  (cytosol)
   Genes: WP_027187452.1

93. Pyrimidine phosphatase, EC 3.1.3.-
   5-Amino-6-(5'-phosphoribitylamino)uracil + H2O => 4-(1-D-Ribitylamino)-5-aminouracil + Phosphate  (cytosol)

94. GTP diphosphokinase, EC 2.7.6.5
   ATP + GTP => AMP + Guanosine 3'-diphosphate 5'-triphosphate + H+  (cytosol)
   Genes: WP_027186603.1

95. Guanosine 3'-diphosphate 5'-triphosphate 3'-diphosphatase, EC 3.1.7.2
   Guanosine 3'-diphosphate 5'-triphosphate + H2O => GTP + Diphosphate  (cytosol)
   Genes: WP_027188785.1

96. Hydroxymethylpyrimidine kinase (ATP), EC 2.7.1.49
   4-Amino-5-hydroxymethyl-2-methylpyrimidine + ATP => 4-Amino-2-methyl-5-phosphomethylpyrimidine + ADP + H+  (cytosol)
   Genes: WP_027186843.1 or WP_051258126.1

97. Isochorismate synthase, EC 5.4.4.2
   Chorismate <=> Isochorismate  (cytosol)
   Genes: WP_027186904.1

98. 1-hydroxy-2-methyl-2-(E)-butenyl 4-diphosphate reductase (ipdp), EC 1.17.1.2
   H+ + 1-hydroxy-2-methyl-2-(E)-butenyl 4-diphosphate + Nicotinamide adenine dinucleotide - reduced => H2O + Isopentenyl diphosphate + Nicotinamide adenine dinucleotide  (cytosol)
   Genes: WP_027187702.1 or WP_027187720.1

99. Lipoyl(octanoyl) transferase
   H+ + Octanoyl-ACP (n-C8:0ACP) => Acyl carrier protein + Octanoate (protein bound)  (cytosol)

100. 3-methyl-2-oxobutanoate hydroxymethyltransferase, EC 2.1.2.11
   3-Methyl-2-oxobutanoate + H2O + 5,10-Methylenetetrahydrofolate => 2-Dehydropantoate + 5,6,7,8-Tetrahydrofolate  (cytosol)
   Genes: WP_027188808.1

101. 2-dehydropantoate 2-reductase, EC 1.1.1.169
   2-Dehydropantoate + H+ + Nicotinamide adenine dinucleotide phosphate - reduced => Nicotinamide adenine dinucleotide phosphate + (R)-Pantoate  (cytosol)
   Genes: WP_027187237.1

102. NAD diphosphatase, EC 3.6.1.9
   H2O + Nicotinamide adenine dinucleotide => AMP + 2 H+ + NMN  (cytosol)
   Genes: WP_027187513.1

103. Nicotinamide-nucleotide adenylyltransferase, EC 2.7.7.18
   ATP + H+ + NMN => Nicotinamide adenine dinucleotide + Diphosphate  (cytosol)
   Genes: WP_084516313.1

104. NAD kinase, EC 2.7.1.23
   ATP + Nicotinamide adenine dinucleotide => ADP + H+ + Nicotinamide adenine dinucleotide phosphate  (cytosol)
   Genes: WP_027187742.1

105. Nicotinamidase, EC 3.5.1.19
   H2O + Nicotinamide => Nicotinate + Ammonium  (cytosol)
   Genes: WP_027187262.1

106. Tyrosine lyase, EC 4.1.99.19
   S-Adenosyl-L-methionine + Nicotinamide adenine dinucleotide phosphate - reduced + L-Tyrosine => P-Cresol + 5'-Deoxyadenosine + Dehydroglycine + H+ + L-Methionine + Nicotinamide adenine dinucleotide phosphate  (cytosol)
   Genes: WP_051258076.1

107. Glutamate-1-semialdehyde aminotransferase, EC 5.4.3.8
   L-Glutamate 1-semialdehyde <=> 5-Amino-4-oxopentanoate  (cytosol)
   Genes: WP_027187803.1

108. Porphobilinogen synthase, EC 4.2.1.24
   2 5-Amino-4-oxopentanoate => H+ + 2 H2O + Porphobilinogen  (cytosol)
   Genes: WP_027187411.1

109. Hydroxymethylbilane synthase, EC 4.3.1.8
   H2O + 4 Porphobilinogen => Hydroxymethylbilane + 4 Ammonium  (cytosol)
   Genes: WP_027187253.1

110. Uroporphyrinogen-III synthase, EC 4.2.1.75
   Hydroxymethylbilane => H2O + Uroporphyrinogen III  (cytosol)
   Genes: WP_027187499.1

111. Uroporphyrinogen methyltransferase, EC 2.1.1.107
   2 S-Adenosyl-L-methionine + Uroporphyrinogen III => 2 S-Adenosyl-L-homocysteine + Dihydrosirohydrochlorin + H+  (cytosol)
   Genes: WP_027187499.1

112. Sirohydrochlorin dehydrogenase (NAD), EC 1.3.1.76
   Dihydrosirohydrochlorin + Nicotinamide adenine dinucleotide => H+ + Nicotinamide adenine dinucleotide - reduced + Sirohydrochlorin  (cytosol)
   Genes: WP_051257687.1

113. Glutamyl-tRNA reductase, EC 1.2.1.70
   L-Glutamyl-tRNA(Glu) + H+ + Nicotinamide adenine dinucleotide phosphate - reduced => L-Glutamate 1-semialdehyde + Nicotinamide adenine dinucleotide phosphate + TRNA (Glu)  (cytosol)
   Genes: WP_051257688.1

114. Glutamyl-tRNA synthetase, EC 6.1.1.24
   ATP + L-Glutamate + TRNA (Glu) => AMP + L-Glutamyl-tRNA(Glu) + Diphosphate  (cytosol)
   Genes: WP_034638138.1 or WP_034638230.1

Genes: WP_051257778.1, WP_084516353.1, WP_027187274.1, WP_027187452.1, WP_027188590.1, WP_027188582.1, WP_027188407.1, WP_084515928.1, WP_027187561.1, WP_084515842.1, WP_027188812.1, WP_051257874.1, WP_051258196.1, WP_027186902.1, WP_027187983.1, WP_084515870.1, WP_027188750.1, WP_034636639.1, WP_027187702.1, WP_027187720.1, WP_027187640.1, WP_084515941.1, WP_027187237.1, WP_034637124.1, WP_084515986.1, WP_027187734.1, WP_034636328.1, WP_051257755.1, WP_027188261.1, WP_084516284.1, WP_027187803.1, WP_027186603.1, WP_027188785.1, WP_051257688.1, WP_034638138.1, WP_034638230.1, WP_027187222.1, WP_027187475.1, WP_027187253.1, WP_027186843.1, WP_051258126.1, WP_027187169.1, WP_027187645.1, WP_034637089.1, WP_027186904.1, WP_027187919.1, WP_027188408.1, WP_027188808.1, WP_084516320.1, WP_051257703.1, WP_027187513.1, WP_027187742.1, WP_084516313.1, WP_027187262.1, WP_027188580.1, WP_084515893.1, WP_027188623.1, WP_034636545.1, WP_027186888.1, WP_084516333.1, WP_027187411.1, WP_027187024.1, WP_027187738.1, WP_027188581.1, WP_027187449.1, WP_027187451.1, WP_051257687.1, WP_084515891.1, WP_051258076.1, WP_051257833.1, WP_027188227.1, WP_034637122.1, WP_027187499.1